Organism: Pseudidiomarina donghaiensis. Proteins placed by automatic annotation (unreviewed entries).

Sub-pathway: CDP-diacylglycerol from sn-glycerol 3-phosphate
Step 1 of 3: glycerol-3-phosphate 1-O-acyltransferase (EC 2.3.1.15). Genes: plsB (CWE24_00540, A0A432XK89)
  sn-glycerol 3-phosphate + an acyl-CoA = a 1-acyl-sn-glycero-3-phosphate + CoA [RHEA:15325]
Step 2 of 3: 1-acylglycerol-3-phosphate O-acyltransferase (EC 2.3.1.51). Genes: CWE24_09965 (A0A432XE68)
  a 1-acyl-sn-glycero-3-phosphate + an acyl-CoA = a 1,2-diacyl-sn-glycero-3-phosphate + CoA [RHEA:19709]
Step 3 of 3: phosphatidate cytidylyltransferase (EC 2.7.7.41). Genes: CWE24_04575 (A0A432XM19)
  a 1,2-diacyl-sn-glycero-3-phosphate + CTP + H(+) = a CDP-1,2-diacyl-sn-glycerol + diphosphate [RHEA:16229]

Pathway: CDP-diacylglycerol biosynthesis (phospholipid metabolism) in Pseudidiomarina donghaiensis.
